Organism: Novosphingobium hassiacum. Proteins placed by automatic annotation (unreviewed entries).

Sub-pathway: dimethylallyl diphosphate from (2E)-4-hydroxy-3-methylbutenyl diphosphate
Step 1 of 1: 4-hydroxy-3-methylbut-2-enyl diphosphate reductase (EC 1.17.7.4). Genes: ispH (GGQ88_002684, A0A7W5ZWS5)
  dimethylallyl diphosphate + 2 oxidized [2Fe-2S]-[ferredoxin] + H2O = (2E)-4-hydroxy-3-methylbut-2-enyl diphosphate + 2 reduced [2Fe-2S]-[ferredoxin] + 2 H(+) [RHEA:24825]
  isopentenyl diphosphate + 2 oxidized [2Fe-2S]-[ferredoxin] + H2O = (2E)-4-hydroxy-3-methylbut-2-enyl diphosphate + 2 reduced [2Fe-2S]-[ferredoxin] + 2 H(+) [RHEA:24488]

Pathway: dimethylallyl diphosphate biosynthesis (isoprenoid biosynthesis) in Novosphingobium hassiacum.
